Folate biosynthesis in Secundilactobacillus malefermentans CBA3618

Genome GCF_008033155.1 (Bacilli); 4 of 9 orthologous groups present.

- FolE, GTP cyclohydrolase I (COG0302; EC 3.5.4.16): FGL90_RS10070 (WP_019040193.1, 215 aa)
  GTP + H2O = 7,8-dihydroneopterin 3'-triphosphate + formate + H(+)
- NIF3, GTP cyclohydrolase II (COG0327; EC 3.5.4.16): FGL90_RS09095 (WP_147657775.1, 369 aa)
  GTP + H2O = 7,8-dihydroneopterin 3'-triphosphate + formate + H(+)
- FolC, Folylpolyglutamate synthase/Dihydrofolate synthase (COG0285; EC 6.3.2.12;EC 6.3.2.17): FGL90_RS08320 (WP_010620678.1, 436 aa)
  7,8-dihydropteroate + L-glutamate + ATP = 7,8-dihydrofolate + ADP + phosphate + H(+); (6S)-5,6,7,8-tetrahydrofolyl-(gamma-L-Glu)(n) + L-glutamate + ATP = (6S)-5,6,7,8-tetrahydrofolyl-(gamma-L-Glu)(n+1) + ADP + phosphate + H(+)
- FolA, Dihydrofolate reductase (COG0262; EC 1.5.1.3): FGL90_RS09235 (WP_010619785.1, 162 aa), FGL90_RS09660 (WP_010619867.1, 176 aa)
  (6S)-5,6,7,8-tetrahydrofolate + NADP(+) = 7,8-dihydrofolate + NADPH + H(+)
Not found in this genome: FolE2 (COG1469), PhoA (COG1785), FolB (COG1539), FolK (COG0801), FolP (COG0294)
